Organism: Butyricimonas faecalis. Proteins placed by automatic annotation (unreviewed entries).

Sub-pathway: 3-deoxy-D-manno-octulosonate from D-ribulose 5-phosphate
Step 2 of 3: 3-deoxy-8-phosphooctulonate synthase (EC 2.5.1.55). Genes: D8S85_18195 (A0A3S9VXM3)
  D-arabinose 5-phosphate + phosphoenolpyruvate + H2O = 3-deoxy-alpha-D-manno-2-octulosonate-8-phosphate + phosphate [RHEA:14053]

Pathway: 3-deoxy-D-manno-octulosonate biosynthesis (carbohydrate biosynthesis) in Butyricimonas faecalis.
